Biotin biosynthesis in Thioploca ingrica

Class: Cofactor biosynthesis. Proteins placed by automatic annotation (unreviewed entries).

Sub-pathway: 7,8-diaminononanoate from 8-amino-7-oxononanoate (SAM route)
Step 1 of 1: adenosylmethionine--8-amino-7-oxononanoate transaminase (EC 2.6.1.62). Genes: bioA (THII_1106, A0A090ACF6)
  (8S)-8-amino-7-oxononanoate + S-adenosyl-L-methionine = S-adenosyl-4-methylsulfanyl-2-oxobutanoate + (7R,8S)-7,8-diammoniononanoate [RHEA:16861]

Sub-pathway: biotin from 7,8-diaminononanoate
Step 1 of 2: dethiobiotin synthase (EC 6.3.3.3). Genes: bioD (THII_3481, A0A090AHI3)
  (7R,8S)-7,8-diammoniononanoate + CO2 + ATP = (4R,5S)-dethiobiotin + ADP + phosphate + 3 H(+) [RHEA:15805]
Step 2 of 2: biotin synthase (EC 2.8.1.6). Genes: bioB (THII_0920, A0A090AIJ2)
  (4R,5S)-dethiobiotin + (sulfur carrier)-SH + 2 reduced [2Fe-2S]-[ferredoxin] + 2 S-adenosyl-L-methionine = (sulfur carrier)-H + biotin + 2 5'-deoxyadenosine + 2 L-methionine + 2 oxidized [2Fe-2S]-[ferredoxin] [RHEA:22060]

Not placed at a step:
Member: malonyl-[acyl-carrier protein] O-methyltransferase (EC 2.1.1.197). Genes: bioC (THII_3316, A0A090AH42)
  malonyl-[ACP] + S-adenosyl-L-methionine = malonyl-[ACP] methyl ester + S-adenosyl-L-homocysteine [RHEA:17105]
Member: 8-amino-7-oxononanoate synthase (EC 2.3.1.47). Genes: bioF (THII_3480, A0A090ANQ9)
  6-carboxyhexanoyl-[ACP] + L-alanine + H(+) = (8S)-8-amino-7-oxononanoate + holo-[ACP] + CO2 [RHEA:42288]
Member: pimeloyl-[acyl-carrier protein] methyl ester esterase (EC 3.1.1.85). Genes: bioH (THII_0515, A0A090AHN0)
  6-carboxyhexanoyl-[ACP] methyl ester + H2O = 6-carboxyhexanoyl-[ACP] + methanol + H(+) [RHEA:42700]
